Organism: Oryza meridionalis
Source: PlantRegMap (part 2 of 5)
Method: promoter scan with the factor's binding motif, no further support

Genes with the motif in their promoter, continued:
OMERI02G16920, OMERI02G16930, OMERI02G16950, OMERI02G16990, OMERI02G17030, OMERI02G17080, OMERI02G17170, OMERI02G17210, OMERI02G17250, OMERI02G17260, OMERI02G17290, OMERI02G17300, OMERI02G17320, OMERI02G17370, OMERI02G17390, OMERI02G17430, OMERI02G17450, OMERI02G17460, OMERI02G17500, OMERI02G17510, OMERI02G17590, OMERI02G17600, OMERI02G17610, OMERI02G17680, OMERI02G17700,
OMERI02G17710, OMERI02G17720, OMERI02G17730, OMERI02G17820, OMERI02G17830, OMERI02G17870, OMERI02G17940, OMERI02G17980, OMERI02G18100, OMERI02G18130, OMERI02G18210, OMERI02G18260, OMERI02G18350, OMERI02G18400, OMERI02G18440, OMERI02G18460, OMERI02G18480, OMERI02G18500, OMERI02G18520, OMERI02G18550, OMERI02G18560, OMERI02G18570, OMERI02G18600, OMERI02G18620, OMERI02G18640,
OMERI02G18660, OMERI02G18680, OMERI02G18770, OMERI02G18780, OMERI02G18800, OMERI02G18820, OMERI02G18840, OMERI02G18850, OMERI02G18900, OMERI02G18920, OMERI02G18930, OMERI02G18940, OMERI02G18970, OMERI02G18990, OMERI02G19010, OMERI02G19050, OMERI02G19070, OMERI02G19090, OMERI02G19120, OMERI02G19170, OMERI02G19250, OMERI02G19260, OMERI02G19280, OMERI02G19340, OMERI02G19350,
OMERI02G19380, OMERI02G19390, OMERI02G19420, OMERI02G19430, OMERI02G19440, OMERI02G19500, OMERI02G19510, OMERI02G19570, OMERI02G19660, OMERI02G19690, OMERI02G19710, OMERI02G19730, OMERI02G19740, OMERI02G19750, OMERI02G19770, OMERI02G19780, OMERI02G19810, OMERI02G19820, OMERI02G19850, OMERI02G19890, OMERI02G19920, OMERI02G19940, OMERI02G19960, OMERI02G19970, OMERI02G19980,
OMERI02G20010, OMERI02G20080, OMERI02G20120, OMERI02G20130, OMERI02G20140, OMERI02G20150, OMERI02G20220, OMERI02G20260, OMERI02G20280, OMERI02G20330, OMERI02G20340, OMERI02G20360, OMERI02G20390, OMERI02G20400, OMERI02G20440, OMERI02G20470, OMERI02G20480, OMERI02G20490, OMERI02G20500, OMERI02G20520, OMERI02G20550, OMERI02G20590, OMERI02G20620, OMERI02G20640, OMERI02G20650,
OMERI02G20660, OMERI02G20670, OMERI02G20690, OMERI02G20710, OMERI02G20730, OMERI02G20740, OMERI02G20800, OMERI02G20810, OMERI02G20840, OMERI02G20970, OMERI02G21010, OMERI02G21060, OMERI02G21070, OMERI02G21080, OMERI02G21120, OMERI02G21160, OMERI02G21210, OMERI02G21230, OMERI02G21290, OMERI02G21360, OMERI02G21370, OMERI02G21380, OMERI02G21440, OMERI02G21460, OMERI02G21490,
OMERI02G21510, OMERI02G21540, OMERI02G21720, OMERI02G21750, OMERI02G21760, OMERI02G21780, OMERI02G21890, OMERI02G21930, OMERI02G21940, OMERI02G21980, OMERI02G22000, OMERI02G22010, OMERI02G22040, OMERI02G22210, OMERI02G22220, OMERI02G22240, OMERI02G22250, OMERI02G22260, OMERI02G22270, OMERI02G22290, OMERI02G22300, OMERI02G22320, OMERI02G22350, OMERI02G22420, OMERI02G22470,
OMERI02G22540, OMERI02G22580, OMERI02G22680, OMERI02G22730, OMERI02G22740, OMERI02G22760, OMERI02G22790, OMERI02G22810, OMERI02G22870, OMERI02G22890, OMERI02G22910, OMERI02G22920, OMERI02G23000, OMERI02G23130, OMERI02G23150, OMERI02G23180, OMERI02G23190, OMERI02G23330, OMERI02G23350, OMERI02G23360, OMERI02G23370, OMERI02G23380, OMERI02G23390, OMERI02G23400, OMERI02G23440,
OMERI02G23450, OMERI02G23550, OMERI02G23570, OMERI02G23650, OMERI02G23690, OMERI02G23740, OMERI02G23760, OMERI02G23830, OMERI02G23870, OMERI02G23900, OMERI02G23950, OMERI02G24010, OMERI02G24060, OMERI02G24070, OMERI02G24180, OMERI02G24210, OMERI02G24300, OMERI02G24310, OMERI02G24320, OMERI02G24370, OMERI02G24400, OMERI02G24450, OMERI02G24470, OMERI02G24610, OMERI02G24620,
OMERI02G24630, OMERI02G24720, OMERI02G24740, OMERI02G24760, OMERI02G24770, OMERI02G24810, OMERI02G24840, OMERI02G24850, OMERI02G24890, OMERI02G24950, OMERI02G25050, OMERI02G25210, OMERI02G25220, OMERI02G25230, OMERI02G25260, OMERI02G25270, OMERI02G25340, OMERI02G25350, OMERI02G25390, OMERI02G25410, OMERI02G25420, OMERI02G25430, OMERI02G25440, OMERI02G25470, OMERI02G25480,
OMERI02G25510, OMERI02G25530, OMERI02G25560, OMERI02G25580, OMERI02G25590, OMERI02G25660, OMERI02G25680, OMERI02G25710, OMERI02G25750, OMERI02G25830, OMERI02G25840, OMERI02G25860, OMERI02G25890, OMERI02G25900, OMERI02G25930, OMERI02G25960, OMERI02G26010, OMERI02G26120, OMERI02G26180, OMERI02G26190, OMERI02G26200, OMERI02G26230, OMERI02G26250, OMERI02G26260, OMERI02G26290,
OMERI02G26350, OMERI02G26360, OMERI02G26380, OMERI02G26390, OMERI02G26400, OMERI02G26410, OMERI02G26450, OMERI02G26500, OMERI02G26530, OMERI02G26560, OMERI02G26580, OMERI02G26590, OMERI02G26600, OMERI02G26620, OMERI02G26660, OMERI02G26670, OMERI02G26690, OMERI02G26760, OMERI02G26770, OMERI02G26810, OMERI02G26870, OMERI02G26910, OMERI02G26920, OMERI02G26960, OMERI02G27060,
OMERI02G27110, OMERI02G27140, OMERI02G27170, OMERI02G27180, OMERI02G27200, OMERI02G27270, OMERI02G27320, OMERI02G27370, OMERI02G27390, OMERI02G27400, OMERI02G27470, OMERI02G27490, OMERI02G27510, OMERI02G27530, OMERI02G27570, OMERI02G27600, OMERI02G27610, OMERI02G27640, OMERI02G27690, OMERI02G27700, OMERI02G27730, OMERI02G27810, OMERI02G27820, OMERI02G27830, OMERI02G27840,
OMERI02G27890, OMERI02G27960, OMERI02G28000, OMERI02G28010, OMERI02G28020, OMERI02G28030, OMERI02G28120, OMERI02G28130, OMERI02G28140, OMERI02G28160, OMERI02G28270, OMERI02G28390, OMERI02G28400, OMERI02G28430, OMERI02G28450, OMERI02G28460, OMERI02G28560, OMERI02G28590, OMERI02G28610, OMERI02G28660, OMERI02G28760, OMERI02G28810, OMERI02G28830, OMERI02G28920, OMERI02G28960,
OMERI02G28970, OMERI02G28980, OMERI02G28990, OMERI02G29110, OMERI02G29160, OMERI02G29210, OMERI02G29220, OMERI02G29280, OMERI02G29300, OMERI02G29330, OMERI02G29340, OMERI02G29370, OMERI02G29380, OMERI02G29400, OMERI02G29410, OMERI02G29420, OMERI02G29470, OMERI02G29490, OMERI02G29500, OMERI02G29530, OMERI02G29620, OMERI02G29660, OMERI02G29670, OMERI02G29710, OMERI02G29730,
OMERI02G29740, OMERI02G29780, OMERI02G29820, OMERI02G29860, OMERI02G29870, OMERI02G29880, OMERI02G29940, OMERI02G29980, OMERI02G30000, OMERI02G30050, OMERI02G30090, OMERI02G30130, OMERI02G30150, OMERI02G30250, OMERI02G30260, OMERI02G30270, OMERI02G30330, OMERI02G30420, OMERI02G30460, OMERI02G30470, OMERI02G30500, OMERI02G30530, OMERI02G30570, OMERI02G30580, OMERI02G30590,
OMERI02G30600, OMERI02G30620, OMERI02G30660, OMERI02G30670, OMERI02G30690, OMERI02G30700, OMERI02G30710, OMERI02G30750, OMERI02G30770, OMERI02G30850, OMERI02G30880, OMERI02G30890, OMERI02G30910, OMERI02G30920, OMERI02G30960, OMERI02G31020, OMERI02G31050, OMERI02G31070, OMERI02G31110, OMERI02G31150, OMERI02G31170, OMERI02G31180, OMERI02G31190, OMERI02G31200, OMERI02G31210,
OMERI02G31260, OMERI02G31290, OMERI02G31300, OMERI02G31370, OMERI02G31430, OMERI02G31530, OMERI02G31570, OMERI02G31670, OMERI02G31720, OMERI02G31760, OMERI02G31890, OMERI02G31910, OMERI02G31940, OMERI02G31960, OMERI02G31980, OMERI02G32020, OMERI02G32030, OMERI02G32080, OMERI02G32130, OMERI02G32140, OMERI02G32260, OMERI02G32270, OMERI02G32290, OMERI02G32300, OMERI02G32320,
OMERI02G32330, OMERI02G32360, OMERI02G32410, OMERI02G32420, OMERI02G32460, OMERI02G32500, OMERI02G32510, OMERI02G32530, OMERI02G32590, OMERI02G32680, OMERI02G32700, OMERI02G32750, OMERI02G32760, OMERI02G32870, OMERI02G32920, OMERI02G32930, OMERI02G32950, OMERI02G32970, OMERI02G32990, OMERI02G33000, OMERI02G33020, OMERI02G33050, OMERI02G33060, OMERI02G33120, OMERI02G33210,
OMERI02G33220, OMERI02G33240, OMERI02G33270, OMERI02G33280, OMERI02G33300, OMERI02G33310, OMERI02G33320, OMERI02G33370, OMERI02G33430, OMERI02G33450, OMERI02G33480, OMERI02G33510, OMERI02G33530, OMERI02G33550, OMERI02G33590, OMERI02G33600, OMERI02G33610, OMERI02G33620, OMERI02G33670, OMERI02G33690, OMERI02G33720, OMERI02G33750, OMERI02G33800, OMERI02G33810, OMERI02G33820,
OMERI02G33870, OMERI02G33900, OMERI02G33940, OMERI02G33960, OMERI02G33970, OMERI02G34000, OMERI02G34010, OMERI02G34080, OMERI02G34170, OMERI02G34180, OMERI02G34190, OMERI02G34200, OMERI02G34210, OMERI02G34240, OMERI02G34280, OMERI02G34290, OMERI02G34310, OMERI02G34320, OMERI02G34420, OMERI02G34430, OMERI02G34440, OMERI02G34470, OMERI02G34490, OMERI02G34600, OMERI02G34630,
OMERI02G34690, OMERI02G34730, OMERI02G34750, OMERI02G34790, OMERI02G34800, OMERI02G34810, OMERI02G34830, OMERI02G34860, OMERI02G34900, OMERI02G34910, OMERI02G34920, OMERI02G34930, OMERI02G34940, OMERI02G34960, OMERI02G34970, OMERI02G34980, OMERI02G34990, OMERI02G35010, OMERI02G35040, OMERI02G35050, OMERI02G35060, OMERI02G35130, OMERI02G35140, OMERI02G35150, OMERI02G35170,
OMERI02G35190, OMERI02G35240, OMERI02G35290, OMERI02G35300, OMERI02G35330, OMERI02G35360, OMERI02G35370, OMERI02G35390, OMERI02G35460, OMERI02G35470, OMERI02G35520, OMERI02G35600, OMERI02G35620, OMERI02G35660, OMERI02G35750, OMERI02G35790, OMERI02G35810, OMERI02G35830, OMERI02G35840, OMERI02G35880, OMERI02G35890, OMERI02G35940, OMERI02G35950, OMERI02G35970, OMERI02G35980,
OMERI02G35990, OMERI02G36000, OMERI02G36010, OMERI02G36030, OMERI02G36070, OMERI02G36180, OMERI02G36190, OMERI02G36210, OMERI02G36220, OMERI02G36260, OMERI02G36270, OMERI02G36280, OMERI02G36290, OMERI02G36300, OMERI03G00040, OMERI03G00050, OMERI03G00080, OMERI03G00090, OMERI03G00160, OMERI03G00200, OMERI03G00230, OMERI03G00270, OMERI03G00330, OMERI03G00350, OMERI03G00380,
OMERI03G00440, OMERI03G00480, OMERI03G00510, OMERI03G00520, OMERI03G00640, OMERI03G00730, OMERI03G00770, OMERI03G00780, OMERI03G00820, OMERI03G00860, OMERI03G00870, OMERI03G00880, OMERI03G00890, OMERI03G00900, OMERI03G00910, OMERI03G00920, OMERI03G01010, OMERI03G01080, OMERI03G01090, OMERI03G01120, OMERI03G01280, OMERI03G01290, OMERI03G01340, OMERI03G01380, OMERI03G01510,
OMERI03G01520, OMERI03G01540, OMERI03G01600, OMERI03G01640, OMERI03G01680, OMERI03G01690, OMERI03G01790, OMERI03G01840, OMERI03G01950, OMERI03G01960, OMERI03G01990, OMERI03G02000, OMERI03G02010, OMERI03G02050, OMERI03G02070, OMERI03G02080, OMERI03G02190, OMERI03G02240, OMERI03G02320, OMERI03G02380, OMERI03G02450, OMERI03G02470, OMERI03G02530, OMERI03G02540, OMERI03G02600,
OMERI03G02610, OMERI03G02620, OMERI03G02640, OMERI03G02650, OMERI03G02680, OMERI03G02740, OMERI03G02750, OMERI03G02820, OMERI03G02860, OMERI03G02870, OMERI03G02880, OMERI03G02930, OMERI03G02990, OMERI03G03020, OMERI03G03050, OMERI03G03130, OMERI03G03160, OMERI03G03180, OMERI03G03210, OMERI03G03250, OMERI03G03280, OMERI03G03320, OMERI03G03380, OMERI03G03390, OMERI03G03400,
OMERI03G03430, OMERI03G03520, OMERI03G03530, OMERI03G03610, OMERI03G03620, OMERI03G03700, OMERI03G03710, OMERI03G03740, OMERI03G03780, OMERI03G03800, OMERI03G03890, OMERI03G04010, OMERI03G04060, OMERI03G04070, OMERI03G04080, OMERI03G04100, OMERI03G04160, OMERI03G04190, OMERI03G04200, OMERI03G04210, OMERI03G04260, OMERI03G04340, OMERI03G04350, OMERI03G04370, OMERI03G04400,
OMERI03G04410, OMERI03G04480, OMERI03G04490, OMERI03G04540, OMERI03G04570, OMERI03G04620, OMERI03G04650, OMERI03G04700, OMERI03G04710, OMERI03G04760, OMERI03G04820, OMERI03G04890, OMERI03G04960, OMERI03G05000, OMERI03G05100, OMERI03G05120, OMERI03G05140, OMERI03G05240, OMERI03G05250, OMERI03G05280, OMERI03G05330, OMERI03G05360, OMERI03G05470, OMERI03G05550, OMERI03G05560,
OMERI03G05600, OMERI03G05630, OMERI03G05640, OMERI03G05690, OMERI03G05700, OMERI03G05770, OMERI03G05780, OMERI03G05820, OMERI03G05840, OMERI03G06070, OMERI03G06080, OMERI03G06110, OMERI03G06130, OMERI03G06160, OMERI03G06170, OMERI03G06210, OMERI03G06220, OMERI03G06230, OMERI03G06270, OMERI03G06360, OMERI03G06370, OMERI03G06460, OMERI03G06560, OMERI03G06590, OMERI03G06680,
OMERI03G06700, OMERI03G06720, OMERI03G06750, OMERI03G06760, OMERI03G06800, OMERI03G06850, OMERI03G06860, OMERI03G06870, OMERI03G06930, OMERI03G06960, OMERI03G06970, OMERI03G07080, OMERI03G07120, OMERI03G07150, OMERI03G07230, OMERI03G07260, OMERI03G07300, OMERI03G07310, OMERI03G07460, OMERI03G07590, OMERI03G07610, OMERI03G07650, OMERI03G07790, OMERI03G07860, OMERI03G08000,
OMERI03G08070, OMERI03G08110, OMERI03G08130, OMERI03G08160, OMERI03G08180, OMERI03G08210, OMERI03G08220, OMERI03G08260, OMERI03G08270, OMERI03G08310, OMERI03G08420, OMERI03G08430, OMERI03G08470, OMERI03G08560, OMERI03G08660, OMERI03G08750, OMERI03G08870, OMERI03G08880, OMERI03G08890, OMERI03G08930, OMERI03G08960, OMERI03G09090, OMERI03G09130, OMERI03G09170, OMERI03G09180,
OMERI03G09200, OMERI03G09280, OMERI03G09320, OMERI03G09330, OMERI03G09450, OMERI03G09620, OMERI03G09630, OMERI03G09640, OMERI03G09650, OMERI03G09700, OMERI03G09710, OMERI03G09720, OMERI03G09760, OMERI03G09800, OMERI03G09810, OMERI03G09890, OMERI03G09910, OMERI03G09940, OMERI03G09950, OMERI03G10010, OMERI03G10040, OMERI03G10090, OMERI03G10150, OMERI03G10160, OMERI03G10170,
OMERI03G10200, OMERI03G10210, OMERI03G10230, OMERI03G10350, OMERI03G10460, OMERI03G10470, OMERI03G10480, OMERI03G10520, OMERI03G10530, OMERI03G10540, OMERI03G10600, OMERI03G10610, OMERI03G10640, OMERI03G10680, OMERI03G10730, OMERI03G10740, OMERI03G10750, OMERI03G10770, OMERI03G10790, OMERI03G10820, OMERI03G10880, OMERI03G10970, OMERI03G11000, OMERI03G11180, OMERI03G11230,
OMERI03G11300, OMERI03G11360, OMERI03G11380, OMERI03G11390, OMERI03G11400, OMERI03G11520, OMERI03G11540, OMERI03G11550, OMERI03G11570, OMERI03G11640, OMERI03G11650, OMERI03G11750, OMERI03G11770, OMERI03G11780, OMERI03G11800, OMERI03G11830, OMERI03G11860, OMERI03G11910, OMERI03G11920, OMERI03G11970, OMERI03G11980, OMERI03G12020, OMERI03G12050, OMERI03G12080, OMERI03G12100,
OMERI03G12190, OMERI03G12220, OMERI03G12330, OMERI03G12510, OMERI03G12630, OMERI03G12710, OMERI03G12720, OMERI03G12760, OMERI03G12820, OMERI03G12890, OMERI03G12910, OMERI03G12920, OMERI03G12930, OMERI03G12940, OMERI03G12950, OMERI03G12980, OMERI03G12990, OMERI03G13000, OMERI03G13020, OMERI03G13050, OMERI03G13080, OMERI03G13090, OMERI03G13100, OMERI03G13110, OMERI03G13140,
OMERI03G13220, OMERI03G13250, OMERI03G13270, OMERI03G13290, OMERI03G13310, OMERI03G13320, OMERI03G13360, OMERI03G13380, OMERI03G13390, OMERI03G13450, OMERI03G13460, OMERI03G13470, OMERI03G13490, OMERI03G13510, OMERI03G13520, OMERI03G13560, OMERI03G13590, OMERI03G13630, OMERI03G13700, OMERI03G13730, OMERI03G13770, OMERI03G13860, OMERI03G13960, OMERI03G13990, OMERI03G14180,
OMERI03G14230, OMERI03G14280, OMERI03G14320, OMERI03G14380, OMERI03G14390, OMERI03G14450, OMERI03G14460, OMERI03G14490, OMERI03G14550, OMERI03G14560, OMERI03G14590, OMERI03G14640, OMERI03G14720, OMERI03G14750, OMERI03G14820, OMERI03G14830, OMERI03G14900, OMERI03G14910, OMERI03G14990, OMERI03G15000, OMERI03G15040, OMERI03G15080, OMERI03G15100, OMERI03G15140, OMERI03G15150,
OMERI03G15200, OMERI03G15230, OMERI03G15240, OMERI03G15250, OMERI03G15270, OMERI03G15280, OMERI03G15290, OMERI03G15360, OMERI03G15410, OMERI03G15500, OMERI03G15530, OMERI03G15560, OMERI03G15600, OMERI03G15650, OMERI03G15690, OMERI03G15730, OMERI03G15790, OMERI03G15800, OMERI03G15810, OMERI03G15850, OMERI03G15870, OMERI03G15940, OMERI03G16010, OMERI03G16020, OMERI03G16030,
OMERI03G16050, OMERI03G16090, OMERI03G16140, OMERI03G16180, OMERI03G16190, OMERI03G16220, OMERI03G16250, OMERI03G16260, OMERI03G16280, OMERI03G16310, OMERI03G16470, OMERI03G16540, OMERI03G16570, OMERI03G16590, OMERI03G16610, OMERI03G16630, OMERI03G16650, OMERI03G16660, OMERI03G16670, OMERI03G16680, OMERI03G16690, OMERI03G16720, OMERI03G16740, OMERI03G16810, OMERI03G16840,
OMERI03G16870, OMERI03G16880, OMERI03G16890, OMERI03G16920, OMERI03G16940, OMERI03G16990, OMERI03G17090, OMERI03G17100, OMERI03G17110, OMERI03G17120, OMERI03G17160, OMERI03G17170, OMERI03G17230, OMERI03G17240, OMERI03G17280, OMERI03G17310, OMERI03G17390, OMERI03G17400, OMERI03G17440, OMERI03G17460, OMERI03G17510, OMERI03G17530, OMERI03G17540, OMERI03G17570, OMERI03G17620,
OMERI03G17630, OMERI03G17650, OMERI03G17690, OMERI03G17700, OMERI03G17770, OMERI03G17790, OMERI03G17870, OMERI03G17910, OMERI03G17930, OMERI03G17950, OMERI03G17960, OMERI03G18000, OMERI03G18020, OMERI03G18030, OMERI03G18040, OMERI03G18050, OMERI03G18060, OMERI03G18090, OMERI03G18100, OMERI03G18110, OMERI03G18130, OMERI03G18140, OMERI03G18160, OMERI03G18240, OMERI03G18250,
OMERI03G18260, OMERI03G18300, OMERI03G18310, OMERI03G18350, OMERI03G18380, OMERI03G18400, OMERI03G18450, OMERI03G18540, OMERI03G18570, OMERI03G18590, OMERI03G18610, OMERI03G18660, OMERI03G18670, OMERI03G18710, OMERI03G18740, OMERI03G18750, OMERI03G18760, OMERI03G18790, OMERI03G18840, OMERI03G18850, OMERI03G18860, OMERI03G18910, OMERI03G18960, OMERI03G18990, OMERI03G19000,
OMERI03G19090, OMERI03G19130, OMERI03G19170, OMERI03G19180, OMERI03G19190, OMERI03G19210, OMERI03G19230, OMERI03G19280, OMERI03G19300, OMERI03G19310, OMERI03G19340, OMERI03G19350, OMERI03G19360, OMERI03G19400, OMERI03G19470, OMERI03G19500, OMERI03G19560, OMERI03G19580, OMERI03G19600, OMERI03G19610, OMERI03G19620, OMERI03G19630, OMERI03G19640, OMERI03G19660, OMERI03G19680,
OMERI03G19700, OMERI03G19750, OMERI03G19860, OMERI03G19970, OMERI03G20090, OMERI03G20120, OMERI03G20130, OMERI03G20190, OMERI03G20220, OMERI03G20290, OMERI03G20310, OMERI03G20370, OMERI03G20380, OMERI03G20400, OMERI03G20410, OMERI03G20440, OMERI03G20470, OMERI03G20550, OMERI03G20560, OMERI03G20650, OMERI03G20660, OMERI03G20690, OMERI03G20750, OMERI03G20820, OMERI03G20880,
OMERI03G20910, OMERI03G20940, OMERI03G20960, OMERI03G21000, OMERI03G21010, OMERI03G21060, OMERI03G21120, OMERI03G21190, OMERI03G21250, OMERI03G21270, OMERI03G21330, OMERI03G21370, OMERI03G21440, OMERI03G21460, OMERI03G21470, OMERI03G21510, OMERI03G21570, OMERI03G21580, OMERI03G21740, OMERI03G21760, OMERI03G21770, OMERI03G21850, OMERI03G21900, OMERI03G21920, OMERI03G21930,
OMERI03G21960, OMERI03G21980, OMERI03G22040, OMERI03G22070, OMERI03G22080, OMERI03G22100, OMERI03G22180, OMERI03G22190, OMERI03G22320, OMERI03G22330, OMERI03G22340, OMERI03G22350, OMERI03G22370, OMERI03G22380, OMERI03G22390, OMERI03G22410, OMERI03G22460, OMERI03G22500, OMERI03G22510, OMERI03G22540, OMERI03G22580, OMERI03G22590, OMERI03G22610, OMERI03G22690, OMERI03G22700,
OMERI03G22760, OMERI03G22770, OMERI03G22800, OMERI03G22820, OMERI03G22870, OMERI03G22920, OMERI03G22960, OMERI03G22980, OMERI03G22990, OMERI03G23060, OMERI03G23130, OMERI03G23150, OMERI03G23220, OMERI03G23280, OMERI03G23290, OMERI03G23320, OMERI03G23350, OMERI03G23370, OMERI03G23410, OMERI03G23500, OMERI03G23540, OMERI03G23690, OMERI03G23700, OMERI03G23710, OMERI03G23770,
OMERI03G23790, OMERI03G23860, OMERI03G23930, OMERI03G23950, OMERI03G23990, OMERI03G24140, OMERI03G24240, OMERI03G24270, OMERI03G24310, OMERI03G24340, OMERI03G24350, OMERI03G24400, OMERI03G24410, OMERI03G24440, OMERI03G24510, OMERI03G24540, OMERI03G24550, OMERI03G24560, OMERI03G24590, OMERI03G24620, OMERI03G24640, OMERI03G24670, OMERI03G24790, OMERI03G24860, OMERI03G24880,
OMERI03G24950, OMERI03G24960, OMERI03G24970, OMERI03G24990, OMERI03G25020, OMERI03G25030, OMERI03G25070, OMERI03G25100, OMERI03G25130, OMERI03G25140, OMERI03G25240, OMERI03G25300, OMERI03G25350, OMERI03G25370, OMERI03G25390, OMERI03G25460, OMERI03G25470, OMERI03G25550, OMERI03G25580, OMERI03G25600, OMERI03G25610, OMERI03G25630, OMERI03G25670, OMERI03G25690, OMERI03G25710,
OMERI03G25730, OMERI03G25740, OMERI03G25780, OMERI03G25830, OMERI03G25850, OMERI03G25860, OMERI03G25910, OMERI03G26000, OMERI03G26050, OMERI03G26060, OMERI03G26070, OMERI03G26100, OMERI03G26150, OMERI03G26170, OMERI03G26200, OMERI03G26240, OMERI03G26250, OMERI03G26260, OMERI03G26340, OMERI03G26370, OMERI03G26490, OMERI03G26500, OMERI03G26530, OMERI03G26550, OMERI03G26570,
OMERI03G26580, OMERI03G26590, OMERI03G26630, OMERI03G26650, OMERI03G26660, OMERI03G26700, OMERI03G26730, OMERI03G26750, OMERI03G26760, OMERI03G26800, OMERI03G26980, OMERI03G27010, OMERI03G27020, OMERI03G27060, OMERI03G27080, OMERI03G27130, OMERI03G27150, OMERI03G27190, OMERI03G27210, OMERI03G27280, OMERI03G27290, OMERI03G27300, OMERI03G27410, OMERI03G27430, OMERI03G27470,
OMERI03G27480, OMERI03G27490, OMERI03G27530, OMERI03G27550, OMERI03G27580, OMERI03G27600, OMERI03G27620, OMERI03G27690, OMERI03G27700, OMERI03G27710, OMERI03G27740, OMERI03G27750, OMERI03G27760, OMERI03G27780, OMERI03G27790, OMERI03G27820, OMERI03G27850, OMERI03G27910, OMERI03G27950, OMERI03G27970, OMERI03G27980, OMERI03G28020, OMERI03G28040, OMERI03G28110, OMERI03G28140,
OMERI03G28180, OMERI03G28230, OMERI03G28260, OMERI03G28270, OMERI03G28290, OMERI03G28300, OMERI03G28320, OMERI03G28330, OMERI03G28340, OMERI03G28360, OMERI03G28400, OMERI03G28410, OMERI03G28420, OMERI03G28460, OMERI03G28490, OMERI03G28520, OMERI03G28600, OMERI03G28640, OMERI03G28660, OMERI03G28720, OMERI03G28750, OMERI03G28830, OMERI03G28920, OMERI03G28950, OMERI03G28980,
OMERI03G28990, OMERI03G29000, OMERI03G29030, OMERI03G29080, OMERI03G29100, OMERI03G29150, OMERI03G29220, OMERI03G29250, OMERI03G29270, OMERI03G29290, OMERI03G29300, OMERI03G29310, OMERI03G29330, OMERI03G29380, OMERI03G29410, OMERI03G29420, OMERI03G29520, OMERI03G29560, OMERI03G29580, OMERI03G29620, OMERI03G29640, OMERI03G29650, OMERI03G29720, OMERI03G29810, OMERI03G29820,
OMERI03G29850, OMERI03G29860, OMERI03G29890, OMERI03G29960, OMERI03G29970, OMERI03G29980, OMERI03G30100, OMERI03G30140, OMERI03G30160, OMERI03G30180, OMERI03G30190, OMERI03G30220, OMERI03G30230, OMERI03G30240, OMERI03G30270, OMERI03G30280, OMERI03G30290, OMERI03G30300, OMERI03G30360, OMERI03G30380, OMERI03G30410, OMERI03G30430, OMERI03G30480, OMERI03G30500, OMERI03G30520,
OMERI03G30540, OMERI03G30560, OMERI03G30570, OMERI03G30580, OMERI03G30600, OMERI03G30630, OMERI03G30650, OMERI03G30660, OMERI03G30670, OMERI03G30700, OMERI03G30710, OMERI03G30740, OMERI03G30820, OMERI03G30840, OMERI03G30850, OMERI03G30880, OMERI03G30890, OMERI03G30910, OMERI03G30920, OMERI03G30950, OMERI03G30960, OMERI03G30980, OMERI03G31000, OMERI03G31040, OMERI03G31060,
OMERI03G31140, OMERI03G31180, OMERI03G31210, OMERI03G31220, OMERI03G31240, OMERI03G31270, OMERI03G31280, OMERI03G31350, OMERI03G31360, OMERI03G31380, OMERI03G31410, OMERI03G31420, OMERI03G31430, OMERI03G31440, OMERI03G31450, OMERI03G31470, OMERI03G31480, OMERI03G31510, OMERI03G31550, OMERI03G31560, OMERI03G31580, OMERI03G31610, OMERI03G31620, OMERI03G31640, OMERI03G31710,
OMERI03G31720, OMERI03G31730, OMERI03G31760, OMERI03G31780, OMERI03G31820, OMERI03G31840, OMERI03G31890, OMERI03G31900, OMERI03G31990, OMERI03G32090, OMERI03G32150, OMERI03G32170, OMERI03G32180, OMERI03G32250, OMERI03G32350, OMERI03G32360, OMERI03G32390, OMERI03G32410, OMERI03G32420, OMERI03G32660, OMERI03G32690, OMERI03G32750, OMERI03G32790, OMERI03G32800, OMERI03G32820,
OMERI03G32830, OMERI03G32840, OMERI03G32850, OMERI03G32870, OMERI03G32890, OMERI03G32900, OMERI03G32910, OMERI03G32930, OMERI03G32950, OMERI03G32980, OMERI03G32990, OMERI03G33010, OMERI03G33100, OMERI03G33110, OMERI03G33160, OMERI03G33170, OMERI03G33190, OMERI03G33270, OMERI03G33280, OMERI03G33320, OMERI03G33330, OMERI03G33340, OMERI03G33370, OMERI03G33400, OMERI03G33430,
OMERI03G33460, OMERI03G33500, OMERI03G33520, OMERI03G33530, OMERI03G33650, OMERI03G33680, OMERI03G33750, OMERI03G33770, OMERI03G33780, OMERI03G33790, OMERI03G33830, OMERI03G33840, OMERI03G33850, OMERI03G33870, OMERI03G33880, OMERI03G33930, OMERI03G33980, OMERI03G34010, OMERI03G34030, OMERI03G34050, OMERI03G34060, OMERI03G34080, OMERI03G34130, OMERI03G34140, OMERI03G34150,
OMERI03G34160, OMERI03G34200, OMERI03G34210, OMERI03G34330, OMERI03G34340, OMERI03G34400, OMERI03G34410, OMERI03G34460, OMERI03G34470, OMERI03G34520, OMERI03G34540, OMERI03G34600, OMERI03G34640, OMERI03G34700, OMERI03G34710, OMERI03G34720, OMERI03G34740, OMERI03G34770, OMERI03G34890, OMERI03G34900, OMERI03G34910, OMERI03G34940, OMERI03G35000, OMERI03G35010, OMERI03G35040,
OMERI03G35070, OMERI03G35080, OMERI03G35110, OMERI03G35140, OMERI03G35150, OMERI03G35170, OMERI03G35180, OMERI03G35210, OMERI03G35220, OMERI03G35250, OMERI03G35260, OMERI03G35270, OMERI03G35280, OMERI03G35340, OMERI03G35360, OMERI03G35390, OMERI03G35430, OMERI03G35460, OMERI03G35500, OMERI03G35550, OMERI03G35560, OMERI03G35590, OMERI03G35600, OMERI03G35660, OMERI03G35670,
OMERI03G35680, OMERI03G35700, OMERI03G35740, OMERI03G35760, OMERI03G35780, OMERI03G35810, OMERI03G35870, OMERI03G35940, OMERI03G35990, OMERI03G36020, OMERI03G36030, OMERI03G36050, OMERI03G36110, OMERI03G36140, OMERI03G36160, OMERI03G36200, OMERI03G36270, OMERI03G36280, OMERI03G36380, OMERI03G36450, OMERI03G36550, OMERI03G36560, OMERI03G36850, OMERI03G36890, OMERI03G36960,
OMERI03G36980, OMERI03G36990, OMERI03G37010, OMERI03G37020, OMERI03G37030, OMERI03G37240, OMERI03G37270, OMERI03G37310, OMERI03G37320, OMERI03G37340, OMERI03G37350, OMERI03G37380, OMERI03G37440, OMERI03G37450, OMERI03G37510, OMERI03G37520, OMERI03G37530, OMERI03G37540, OMERI03G37560, OMERI03G37580, OMERI03G37590, OMERI03G37670, OMERI03G37690, OMERI03G37810, OMERI03G37820,
OMERI03G37830, OMERI03G37860, OMERI03G37870, OMERI03G37880, OMERI03G37890, OMERI03G37900, OMERI03G37920, OMERI03G37970, OMERI03G38050, OMERI03G38130, OMERI03G38140, OMERI03G38150, OMERI03G38160, OMERI03G38200, OMERI04G00010, OMERI04G00020, OMERI04G00040, OMERI04G00100, OMERI04G00140, OMERI04G00160, OMERI04G00270, OMERI04G00280, OMERI04G00310, OMERI04G00330, OMERI04G00410,
OMERI04G00460, OMERI04G00480, OMERI04G00500, OMERI04G00540, OMERI04G00550, OMERI04G00710, OMERI04G00720, OMERI04G00740, OMERI04G00750, OMERI04G00760, OMERI04G00850, OMERI04G00900, OMERI04G00960, OMERI04G01050, OMERI04G01200, OMERI04G01210, OMERI04G01250, OMERI04G01260, OMERI04G01290, OMERI04G01300, OMERI04G01330, OMERI04G01400, OMERI04G01410, OMERI04G01430, OMERI04G01510,
OMERI04G01520, OMERI04G01550, OMERI04G01620, OMERI04G01650, OMERI04G01720, OMERI04G01760, OMERI04G01770, OMERI04G01780, OMERI04G01790, OMERI04G02030, OMERI04G02090, OMERI04G02100, OMERI04G02110, OMERI04G02150, OMERI04G02190, OMERI04G02230, OMERI04G02250, OMERI04G02300, OMERI04G02340, OMERI04G02350, OMERI04G02370, OMERI04G02390, OMERI04G02420, OMERI04G02430, OMERI04G02440,
OMERI04G02500, OMERI04G02510, OMERI04G02560, OMERI04G02580, OMERI04G02610, OMERI04G02660, OMERI04G02700, OMERI04G02740, OMERI04G02770, OMERI04G02850, OMERI04G02860, OMERI04G02890, OMERI04G02940, OMERI04G02980, OMERI04G03030, OMERI04G03040, OMERI04G03060, OMERI04G03080, OMERI04G03150, OMERI04G03160, OMERI04G03240, OMERI04G03330, OMERI04G03450, OMERI04G03560, OMERI04G03570,
OMERI04G03640, OMERI04G03730, OMERI04G03770, OMERI04G03820, OMERI04G03850, OMERI04G03930, OMERI04G03960, OMERI04G03980, OMERI04G04020, OMERI04G04060, OMERI04G04070, OMERI04G04160, OMERI04G04200, OMERI04G04240, OMERI04G04290, OMERI04G04370, OMERI04G04420, OMERI04G04580, OMERI04G04590, OMERI04G04600, OMERI04G04620, OMERI04G04700, OMERI04G04730, OMERI04G04750, OMERI04G04790,
OMERI04G04840, OMERI04G04870, OMERI04G04910, OMERI04G04920, OMERI04G04940, OMERI04G04960, OMERI04G04990, OMERI04G05000, OMERI04G05030, OMERI04G05090, OMERI04G05100, OMERI04G05190, OMERI04G05260, OMERI04G05330, OMERI04G05360, OMERI04G05370, OMERI04G05430, OMERI04G05490, OMERI04G05500, OMERI04G05590, OMERI04G05620, OMERI04G05630, OMERI04G05640, OMERI04G05680, OMERI04G05730

Regulon: OMERI08G18820 targets
